Clusters of the STRING functional association network
Organism: Eucalyptus grandis

KIX domain, and HS-GAG biosynthesis: EUGRSUZ_I01537, EUGRSUZ_G03197, EUGRSUZ_E03272, EUGRSUZ_E03271, EUGRSUZ_A01419
Mixed, incl. COMM domain, and Negative regulation of DNA endoreduplication: EUGRSUZ_I00932, EUGRSUZ_H00921, EUGRSUZ_D00092, EUGRSUZ_B03116, EUGRSUZ_A02163
Mixed, incl. Glycosyltransferase 61, and Epidermal cell fate specification: EUGRSUZ_K00332, EUGRSUZ_K01315, EUGRSUZ_J01091, EUGRSUZ_J01411, EUGRSUZ_J00985, EUGRSUZ_J02267, EUGRSUZ_I01209, EUGRSUZ_I02002, EUGRSUZ_I02004, EUGRSUZ_I02001, EUGRSUZ_I02630, EUGRSUZ_H00343, EUGRSUZ_G01493, EUGRSUZ_G02819, EUGRSUZ_F00399, EUGRSUZ_F03133, EUGRSUZ_F03061, EUGRSUZ_F03178, EUGRSUZ_F04265, EUGRSUZ_E00069, EUGRSUZ_E00624, EUGRSUZ_E00851, A0A059C354, EUGRSUZ_D00277, EUGRSUZ_D00738, EUGRSUZ_D01361, EUGRSUZ_D01841, EUGRSUZ_D02360, EUGRSUZ_D02287, EUGRSUZ_C00285, EUGRSUZ_C03298, EUGRSUZ_B00368, EUGRSUZ_B03139, EUGRSUZ_B03585, EUGRSUZ_A00296, EUGRSUZ_A02716, EUGRSUZ_A02532
Mixed, incl. Glycosyltransferase 61, and Epidermal cell fate specification: EUGRSUZ_K00332, EUGRSUZ_K01315, EUGRSUZ_J01091, EUGRSUZ_J00985, EUGRSUZ_J02267, EUGRSUZ_I01209, EUGRSUZ_I02002, EUGRSUZ_I02004, EUGRSUZ_I02001, EUGRSUZ_I02630, EUGRSUZ_H00343, EUGRSUZ_G01493, EUGRSUZ_G02819, EUGRSUZ_F00399, EUGRSUZ_F03133, EUGRSUZ_F03061, EUGRSUZ_F03178, EUGRSUZ_F04265, EUGRSUZ_E00069, EUGRSUZ_E00624, EUGRSUZ_E00851, EUGRSUZ_D00738, EUGRSUZ_D01361, EUGRSUZ_D01841, EUGRSUZ_D02360, EUGRSUZ_D02287, EUGRSUZ_C00285, EUGRSUZ_B00368, EUGRSUZ_A00296, EUGRSUZ_A02716, EUGRSUZ_A02532
Mixed, incl. Glycosyltransferase 61, and Spindle and kinetochore-associated protein 3: EUGRSUZ_K00332, EUGRSUZ_K01315, EUGRSUZ_J01091, EUGRSUZ_J00985, EUGRSUZ_J02267, EUGRSUZ_I01209, EUGRSUZ_I02002, EUGRSUZ_I02004, EUGRSUZ_I02630, EUGRSUZ_G02819, EUGRSUZ_F00399, EUGRSUZ_F03133, EUGRSUZ_F03061, EUGRSUZ_E00624, EUGRSUZ_E00851, EUGRSUZ_D01841, EUGRSUZ_D02360, EUGRSUZ_C00285, EUGRSUZ_B00368, EUGRSUZ_A02532
Mixed, incl. Spindle and kinetochore-associated protein 3, and Epidermal cell fate specification: EUGRSUZ_K00332, EUGRSUZ_J00985, EUGRSUZ_I01209, EUGRSUZ_I02002, EUGRSUZ_I02630, EUGRSUZ_G02819, EUGRSUZ_F00399, EUGRSUZ_F03133, EUGRSUZ_E00624, EUGRSUZ_D01841, EUGRSUZ_D02360, EUGRSUZ_C00285, EUGRSUZ_A02532
Mixed, incl. Spindle and kinetochore-associated protein 3, and Positive chemotaxis: EUGRSUZ_J00985, EUGRSUZ_I01209, EUGRSUZ_I02002, EUGRSUZ_G02819, EUGRSUZ_F03133, EUGRSUZ_C00285, EUGRSUZ_A02532
Epidermal cell fate specification, and Regulation of cell differentiation: EUGRSUZ_K00332, EUGRSUZ_I02630, EUGRSUZ_E00624, EUGRSUZ_D01841, EUGRSUZ_D02360
Mixed, incl. Histidine phosphatase superfamily (branch 1), and Glycosyltransferase 61: EUGRSUZ_K01315, EUGRSUZ_J01091, EUGRSUZ_J02267, EUGRSUZ_F03061, EUGRSUZ_B00368
Mixed, incl. Epidermal cell fate specification, and Negative regulation of ethylene-activated signaling pathway: EUGRSUZ_H00343, EUGRSUZ_F04265, EUGRSUZ_E00069, EUGRSUZ_D02287, EUGRSUZ_A00296, EUGRSUZ_A02716
Mixed, incl. Biosynthesis of various secondary metabolites - part 2, and Splicing factor, RBM39-like: EUGRSUZ_K00137, EUGRSUZ_J01260, EUGRSUZ_J01792, EUGRSUZ_J02495, EUGRSUZ_I00287, EUGRSUZ_I00288, EUGRSUZ_I01450, EUGRSUZ_H01316, EUGRSUZ_H02471, EUGRSUZ_F03200, EUGRSUZ_E01252, EUGRSUZ_E01250, EUGRSUZ_E01253, EUGRSUZ_E01255, EUGRSUZ_B00211, EUGRSUZ_B02099, EUGRSUZ_B03905, EUGRSUZ_A01576, EUGRSUZ_A02263
Mixed, incl. FCS-Like Zinc finger 12/13/14, and Protein BIG GRAIN 1-like: EUGRSUZ_J01411, A0A059C354, EUGRSUZ_D00277, EUGRSUZ_C03298, EUGRSUZ_B03139
Mixed, incl. Splicing factor, RBM39-like, and SURP and G-patch domain-containing protein 1/2: EUGRSUZ_K00137, EUGRSUZ_J01260, EUGRSUZ_J01792, EUGRSUZ_J02495, EUGRSUZ_I00287, EUGRSUZ_I00288, EUGRSUZ_I01450, EUGRSUZ_H01316, EUGRSUZ_F03200, EUGRSUZ_B02099, EUGRSUZ_A01576, EUGRSUZ_A02263
Mixed, incl. Flap-structured DNA binding, and Splicing factor RBM39, linker: EUGRSUZ_J01260, EUGRSUZ_J01792, EUGRSUZ_I01450, EUGRSUZ_H01316, EUGRSUZ_A02263
Mostly uncharacterized, incl. Heavy metal-associated isoprenylated plant protein 16/46, and Uncharacterised conserved protein UCP031279: EUGRSUZ_L02105, EUGRSUZ_L02360, EUGRSUZ_K00939, EUGRSUZ_K01016, EUGRSUZ_K01375, EUGRSUZ_K01377, EUGRSUZ_K02955, EUGRSUZ_K03114, EUGRSUZ_J01685, EUGRSUZ_I00689, EUGRSUZ_I01377, EUGRSUZ_I01373, EUGRSUZ_H00381, EUGRSUZ_H00384, EUGRSUZ_H00378, EUGRSUZ_H01005, A0A059AYW9, EUGRSUZ_H01538, EUGRSUZ_H04995, EUGRSUZ_G01224, EUGRSUZ_G01227, EUGRSUZ_F00091, EUGRSUZ_F00084, EUGRSUZ_F01145, EUGRSUZ_F01087, EUGRSUZ_F02232, EUGRSUZ_F02249, EUGRSUZ_F03351, EUGRSUZ_F03928, EUGRSUZ_F03927, EUGRSUZ_F03929, EUGRSUZ_F03930, EUGRSUZ_E02693, EUGRSUZ_E03270, EUGRSUZ_E03666, EUGRSUZ_E03649, EUGRSUZ_D00616, EUGRSUZ_D00819, EUGRSUZ_D00968, EUGRSUZ_C00123, A0A059CJY8, EUGRSUZ_B00707, EUGRSUZ_B02650, EUGRSUZ_B03667, EUGRSUZ_B04008, EUGRSUZ_A00513, EUGRSUZ_A00525, EUGRSUZ_A00965, EUGRSUZ_A00960, EUGRSUZ_A00963, EUGRSUZ_A00961
Mixed, incl. Heavy metal-associated isoprenylated plant protein 16/46, and Uncharacterised conserved protein UCP031279: EUGRSUZ_L02105, EUGRSUZ_L02360, EUGRSUZ_K00939, EUGRSUZ_K01016, EUGRSUZ_K01375, EUGRSUZ_K01377, EUGRSUZ_K03114, EUGRSUZ_J01685, EUGRSUZ_I00689, EUGRSUZ_I01377, EUGRSUZ_I01373, EUGRSUZ_H00381, EUGRSUZ_H00384, EUGRSUZ_H00378, A0A059AYW9, EUGRSUZ_H01538, EUGRSUZ_H04995, EUGRSUZ_G01224, EUGRSUZ_G01227, EUGRSUZ_F00091, EUGRSUZ_F00084, EUGRSUZ_F01087, EUGRSUZ_F02232, EUGRSUZ_F02249, EUGRSUZ_F03351, EUGRSUZ_F03928, EUGRSUZ_F03927, EUGRSUZ_F03929, EUGRSUZ_F03930, EUGRSUZ_E02693, EUGRSUZ_E03270, EUGRSUZ_D00616, EUGRSUZ_D00819, EUGRSUZ_D00968, EUGRSUZ_C00123, A0A059CJY8, EUGRSUZ_B02650, EUGRSUZ_B03667, EUGRSUZ_B04008, EUGRSUZ_A00513, EUGRSUZ_A00525, EUGRSUZ_A00965, EUGRSUZ_A00960, EUGRSUZ_A00963, EUGRSUZ_A00961
Mixed, incl. Heavy metal-associated isoprenylated plant protein 16/46, and Uncharacterised conserved protein UCP031279: EUGRSUZ_L02105, EUGRSUZ_L02360, EUGRSUZ_K00939, EUGRSUZ_K01016, EUGRSUZ_K01375, EUGRSUZ_K01377, EUGRSUZ_K03114, EUGRSUZ_I00689, EUGRSUZ_I01377, EUGRSUZ_I01373, EUGRSUZ_H00381, EUGRSUZ_H00384, EUGRSUZ_H00378, A0A059AYW9, EUGRSUZ_H01538, EUGRSUZ_H04995, EUGRSUZ_G01224, EUGRSUZ_F00091, EUGRSUZ_F00084, EUGRSUZ_F02232, EUGRSUZ_F02249, EUGRSUZ_F03351, EUGRSUZ_F03928, EUGRSUZ_F03927, EUGRSUZ_F03929, EUGRSUZ_F03930, EUGRSUZ_E03270, EUGRSUZ_D00616, EUGRSUZ_D00819, EUGRSUZ_D00968, EUGRSUZ_C00123, EUGRSUZ_B02650, EUGRSUZ_B03667, EUGRSUZ_B04008, EUGRSUZ_A00513, EUGRSUZ_A00525, EUGRSUZ_A00965, EUGRSUZ_A00960, EUGRSUZ_A00963, EUGRSUZ_A00961
Mixed, incl. Heavy metal-associated isoprenylated plant protein 16/46, and Developmental regulator, ULTRAPETALA: EUGRSUZ_L02105, EUGRSUZ_L02360, EUGRSUZ_K00939, EUGRSUZ_K01375, EUGRSUZ_K01377, EUGRSUZ_K03114, EUGRSUZ_I01373, EUGRSUZ_H00381, EUGRSUZ_H00384, EUGRSUZ_H00378, A0A059AYW9, EUGRSUZ_H01538, EUGRSUZ_H04995, EUGRSUZ_G01224, EUGRSUZ_F00091, EUGRSUZ_F00084, EUGRSUZ_F02232, EUGRSUZ_F02249, EUGRSUZ_F03351, EUGRSUZ_F03928, EUGRSUZ_F03929, EUGRSUZ_E03270, EUGRSUZ_D00819, EUGRSUZ_D00968, EUGRSUZ_B02650, EUGRSUZ_B03667, EUGRSUZ_B04008, EUGRSUZ_A00513, EUGRSUZ_A00525, EUGRSUZ_A00965, EUGRSUZ_A00963, EUGRSUZ_A00961
Mixed, incl. Heavy metal-associated isoprenylated plant protein 16/46, and Developmental regulator, ULTRAPETALA: EUGRSUZ_L02105, EUGRSUZ_L02360, EUGRSUZ_K00939, EUGRSUZ_K01375, EUGRSUZ_K01377, EUGRSUZ_K03114, EUGRSUZ_I01373, EUGRSUZ_H00381, EUGRSUZ_H00384, A0A059AYW9, EUGRSUZ_H01538, EUGRSUZ_F00091, EUGRSUZ_F00084, EUGRSUZ_F02232, EUGRSUZ_F02249, EUGRSUZ_F03351, EUGRSUZ_F03928, EUGRSUZ_F03929, EUGRSUZ_D00819, EUGRSUZ_D00968, EUGRSUZ_B02650, EUGRSUZ_B03667, EUGRSUZ_A00513, EUGRSUZ_A00525, EUGRSUZ_A00965, EUGRSUZ_A00961
Mixed, incl. Heavy metal-associated isoprenylated plant protein 16/46, and Developmental regulator, ULTRAPETALA: EUGRSUZ_L02105, EUGRSUZ_L02360, EUGRSUZ_K00939, EUGRSUZ_K01375, EUGRSUZ_K01377, EUGRSUZ_K03114, EUGRSUZ_H00381, A0A059AYW9, EUGRSUZ_H01538, EUGRSUZ_F00091, EUGRSUZ_F02249, EUGRSUZ_F03351, EUGRSUZ_F03929, EUGRSUZ_D00819, EUGRSUZ_B02650, EUGRSUZ_B03667, EUGRSUZ_A00513, EUGRSUZ_A00525, EUGRSUZ_A00961
Mostly uncharacterized, incl. Developmental regulator, ULTRAPETALA, and ZCF37: EUGRSUZ_L02105, EUGRSUZ_K01375, A0A059AYW9, EUGRSUZ_F00091, EUGRSUZ_F02249, EUGRSUZ_F03351, EUGRSUZ_F03929, EUGRSUZ_D00819, EUGRSUZ_B02650, EUGRSUZ_B03667, EUGRSUZ_A00513, EUGRSUZ_A00525
Mixed, incl. Multicellular organism growth, and Uncharacterised conserved protein UCP031279: A0A059AYW9, EUGRSUZ_F00091, EUGRSUZ_F03929, EUGRSUZ_B03667, EUGRSUZ_A00525
Mixed, incl. Developmental regulator, ULTRAPETALA, and Heavy metal-associated isoprenylated plant protein 47: EUGRSUZ_L02360, EUGRSUZ_K00939, EUGRSUZ_K01377, EUGRSUZ_K03114, EUGRSUZ_H00381, EUGRSUZ_H01538, EUGRSUZ_A00961
Mostly uncharacterized, incl. At4g08330-like, and Protein kinase inhibitor activity: EUGRSUZ_K00715, EUGRSUZ_K00714, EUGRSUZ_K00940, EUGRSUZ_K02303, EUGRSUZ_J01238, EUGRSUZ_J01893, EUGRSUZ_J02491, A0A059ATR8, EUGRSUZ_D02371, EUGRSUZ_C02014, EUGRSUZ_B02965
Mixed, incl. At4g08330-like, and Protein kinase inhibitor activity: EUGRSUZ_J01238, EUGRSUZ_J02491, A0A059ATR8, EUGRSUZ_D02371, EUGRSUZ_B02965
Mixed, incl. Syntaxin 6, N-terminal, and Protein of unknown function DUF3511: A0A058ZU89, EUGRSUZ_I02000, EUGRSUZ_F00123, EUGRSUZ_E01903, EUGRSUZ_E03257, A0A059CAI0, EUGRSUZ_E04331, EUGRSUZ_B01185, A0A059D3S8, EUGRSUZ_A02612
Mixed, incl. Syntaxin 6, N-terminal, and Protein of unknown function DUF3511: A0A058ZU89, EUGRSUZ_F00123, EUGRSUZ_E01903, EUGRSUZ_E03257, EUGRSUZ_A02612
Biosynthesis of various secondary metabolites - part 2: EUGRSUZ_E01252, EUGRSUZ_E01250, EUGRSUZ_E01253, EUGRSUZ_E01255, EUGRSUZ_B00211
Mixed, incl. S-locus, receptor kinase, and EGF-like domain: EUGRSUZ_I00256, EUGRSUZ_I00257, EUGRSUZ_I00251, EUGRSUZ_I00258, EUGRSUZ_I00637, EUGRSUZ_I01563, EUGRSUZ_I02709, EUGRSUZ_H01305, A0A059AXF9, EUGRSUZ_H01060, EUGRSUZ_G00947, EUGRSUZ_G00951, EUGRSUZ_G03434, EUGRSUZ_F03237, EUGRSUZ_F03370, EUGRSUZ_F03372, EUGRSUZ_F03379, A0A059BYZ8, EUGRSUZ_D00925, EUGRSUZ_D00915, EUGRSUZ_D00913, EUGRSUZ_D00923, EUGRSUZ_D01780, EUGRSUZ_D02565, EUGRSUZ_A01011
Mixed, incl. S-locus, receptor kinase, and WAT1-related protein: EUGRSUZ_I00256, EUGRSUZ_I00257, EUGRSUZ_I00251, EUGRSUZ_I00258, EUGRSUZ_I00637, EUGRSUZ_I01563, EUGRSUZ_I02709, EUGRSUZ_H01305, A0A059AXF9, EUGRSUZ_G03434, EUGRSUZ_F03237, EUGRSUZ_F03370, A0A059BYZ8, EUGRSUZ_D00925, EUGRSUZ_D00915, EUGRSUZ_D00913, EUGRSUZ_D00923, EUGRSUZ_D01780, EUGRSUZ_D02565, EUGRSUZ_A01011
Mixed, incl. S-locus, receptor kinase, and Protein of unknown function DUF1191: EUGRSUZ_I00256, EUGRSUZ_I00257, EUGRSUZ_I00637, EUGRSUZ_I01563, EUGRSUZ_I02709, EUGRSUZ_H01305, EUGRSUZ_G03434, EUGRSUZ_F03237, EUGRSUZ_D00925, EUGRSUZ_D00915, EUGRSUZ_D00923, EUGRSUZ_D01780, EUGRSUZ_D02565, EUGRSUZ_A01011
S-locus, receptor kinase, and N-acyltransferase activity: EUGRSUZ_F03237, EUGRSUZ_D00925, EUGRSUZ_D00923, EUGRSUZ_D02565, EUGRSUZ_A01011
Mixed, incl. Protein of unknown function DUF1191, and Protein SOSEKI: EUGRSUZ_I00256, EUGRSUZ_I00637, EUGRSUZ_I01563, EUGRSUZ_I02709, EUGRSUZ_G03434, EUGRSUZ_D01780
Mixed, incl. Disordered region downstream of MFMR, and Choline transporter-like: EUGRSUZ_L01922, EUGRSUZ_K00778, EUGRSUZ_G00825, EUGRSUZ_F02046, EUGRSUZ_E00078, EUGRSUZ_B03034
Protein ENHANCED DISEASE RESISTANCE 2-like, and START domain: EUGRSUZ_H03157, EUGRSUZ_G02842, EUGRSUZ_F04053, A0A059C2V4, A0A059C3L5
S-receptor-like serine/threonine-protein kinase, and Salt stress response/antifungal: EUGRSUZ_L02453, EUGRSUZ_L01869, EUGRSUZ_L01618, EUGRSUZ_L01155, EUGRSUZ_L00960, EUGRSUZ_L00962, EUGRSUZ_J00553, EUGRSUZ_J00545, EUGRSUZ_J02225, EUGRSUZ_H02420, EUGRSUZ_H02421, EUGRSUZ_H02428, EUGRSUZ_H02422, EUGRSUZ_H02425, EUGRSUZ_H02418, EUGRSUZ_H04319, EUGRSUZ_G00929, EUGRSUZ_G02985, EUGRSUZ_G02930, EUGRSUZ_F03366, EUGRSUZ_E02450, EUGRSUZ_E02493, EUGRSUZ_E03027, EUGRSUZ_E03459, EUGRSUZ_E03453, EUGRSUZ_E03760, EUGRSUZ_E03663, EUGRSUZ_E03634, EUGRSUZ_E03963, EUGRSUZ_E03754, EUGRSUZ_E03667, EUGRSUZ_E04137, EUGRSUZ_E04143, EUGRSUZ_E04138, EUGRSUZ_E04147, A0A059CDF8, EUGRSUZ_D00844, EUGRSUZ_D00776, A0A059CDT5, EUGRSUZ_D00778, EUGRSUZ_D02090, EUGRSUZ_B00261, EUGRSUZ_B00288, EUGRSUZ_B00255, EUGRSUZ_B00275, EUGRSUZ_B00281, EUGRSUZ_B00264, EUGRSUZ_B00278, EUGRSUZ_B00254, EUGRSUZ_B00259, EUGRSUZ_B00265, EUGRSUZ_B00279, EUGRSUZ_B00900, EUGRSUZ_B00543, EUGRSUZ_B01362, EUGRSUZ_B01621, EUGRSUZ_B01366, EUGRSUZ_B01614, EUGRSUZ_B01365, EUGRSUZ_A00377
S-receptor-like serine/threonine-protein kinase, and Salt stress response/antifungal: EUGRSUZ_L02453, EUGRSUZ_L01618, EUGRSUZ_L00960, EUGRSUZ_L00962, EUGRSUZ_J00553, EUGRSUZ_J00545, EUGRSUZ_J02225, EUGRSUZ_H02420, EUGRSUZ_H02421, EUGRSUZ_H02428, EUGRSUZ_H02422, EUGRSUZ_H02425, EUGRSUZ_H02418, EUGRSUZ_H04319, EUGRSUZ_G00929, EUGRSUZ_G02985, EUGRSUZ_G02930, EUGRSUZ_E02450, EUGRSUZ_E02493, EUGRSUZ_E03027, EUGRSUZ_E03459, EUGRSUZ_E03453, EUGRSUZ_E03760, EUGRSUZ_E03663, EUGRSUZ_E03634, EUGRSUZ_E03963, EUGRSUZ_E03754, EUGRSUZ_E03667, EUGRSUZ_E04137, EUGRSUZ_E04143, EUGRSUZ_E04138, EUGRSUZ_E04147, A0A059CDF8, EUGRSUZ_D00844, EUGRSUZ_D00776, A0A059CDT5, EUGRSUZ_D00778, EUGRSUZ_B00261, EUGRSUZ_B00288, EUGRSUZ_B00255, EUGRSUZ_B00275, EUGRSUZ_B00264, EUGRSUZ_B00278, EUGRSUZ_B00254, EUGRSUZ_B00259, EUGRSUZ_B00900, EUGRSUZ_B00543, EUGRSUZ_B01362, EUGRSUZ_B01621, EUGRSUZ_B01366, EUGRSUZ_B01614, EUGRSUZ_B01365, EUGRSUZ_A00377
S-receptor-like serine/threonine-protein kinase, and Salt stress response/antifungal: EUGRSUZ_L02453, EUGRSUZ_L01618, EUGRSUZ_L00960, EUGRSUZ_L00962, EUGRSUZ_J00553, EUGRSUZ_J00545, EUGRSUZ_H02420, EUGRSUZ_H02421, EUGRSUZ_H02428, EUGRSUZ_H02422, EUGRSUZ_H02425, EUGRSUZ_H02418, EUGRSUZ_H04319, EUGRSUZ_G02985, EUGRSUZ_G02930, EUGRSUZ_E02450, EUGRSUZ_E02493, EUGRSUZ_E03027, EUGRSUZ_E03459, EUGRSUZ_E03453, EUGRSUZ_E03760, EUGRSUZ_E03663, EUGRSUZ_E03634, EUGRSUZ_E03963, EUGRSUZ_E03754, EUGRSUZ_E03667, EUGRSUZ_E04137, EUGRSUZ_E04143, EUGRSUZ_E04138, EUGRSUZ_E04147, A0A059CDF8, EUGRSUZ_D00776, A0A059CDT5, EUGRSUZ_D00778, EUGRSUZ_B00261, EUGRSUZ_B00288, EUGRSUZ_B00255, EUGRSUZ_B00275, EUGRSUZ_B00264, EUGRSUZ_B00278, EUGRSUZ_B00254, EUGRSUZ_B00259, EUGRSUZ_B00900, EUGRSUZ_B01362, EUGRSUZ_B01621, EUGRSUZ_B01365, EUGRSUZ_A00377
Mixed, incl. Epidermal growth factor-like domain., and Legume lectin, beta chain, Mn/Ca-binding site: EUGRSUZ_L01618, EUGRSUZ_L00960, EUGRSUZ_H02420, EUGRSUZ_H02421, EUGRSUZ_H02428, EUGRSUZ_H02422, EUGRSUZ_H02425, EUGRSUZ_H02418, EUGRSUZ_G02985, EUGRSUZ_G02930, EUGRSUZ_E02450, EUGRSUZ_E02493, EUGRSUZ_E03027, EUGRSUZ_E03459, EUGRSUZ_E03760, EUGRSUZ_E03663, EUGRSUZ_E03634, EUGRSUZ_E03754, EUGRSUZ_E03667, EUGRSUZ_E04137, EUGRSUZ_E04143, EUGRSUZ_E04138, EUGRSUZ_E04147, EUGRSUZ_D00778, EUGRSUZ_B00261, EUGRSUZ_B00288, EUGRSUZ_B00275, EUGRSUZ_B00264, EUGRSUZ_B00254, EUGRSUZ_B00259, EUGRSUZ_B00900, EUGRSUZ_B01362, EUGRSUZ_B01621
Mixed, incl. Legume lectin, beta chain, Mn/Ca-binding site, and D-mannose binding lectin: EUGRSUZ_L01618, EUGRSUZ_L00960, EUGRSUZ_H02420, EUGRSUZ_H02421, EUGRSUZ_H02422, EUGRSUZ_H02425, EUGRSUZ_H02418, EUGRSUZ_G02985, EUGRSUZ_G02930, EUGRSUZ_E02450, EUGRSUZ_E02493, EUGRSUZ_E03459, EUGRSUZ_E03663, EUGRSUZ_E03667, EUGRSUZ_E04137, EUGRSUZ_E04147, EUGRSUZ_B00261, EUGRSUZ_B00288, EUGRSUZ_B00275, EUGRSUZ_B00254, EUGRSUZ_B00259, EUGRSUZ_B00900, EUGRSUZ_B01362, EUGRSUZ_B01621
